Ethylbenzene degradation - Achromobacter pestifer
KEGG pathway apes00642
Organism: Achromobacter pestifer (Prokaryotes > Bacteria > Betaproteobacteria > Achromobacter)
Derived from the reference map by orthology, which does not show that the pathway is active here.
Class: Metabolism > Xenobiotics biodegradation and metabolism

Reactions:
  Ethylbenzene => Styrene. Ethylbenzene <=> Styrene + 2 H+ (R05424, EC 1.14.12.12). Catalysed by naphthalene 1,2-dioxygenase ferredoxin component: FOC84_07690.
  Ethylbenzene => (S)-1-Phenylethanol. Ethylbenzene + Oxygen + NADH + H+ <=> (S)-1-Phenylethanol + NAD+ + H2O (R05425, EC 1.14.12.12). Catalysed by naphthalene 1,2-dioxygenase ferredoxin component: FOC84_07690.
  Acetophenone => 2-Hydroxyacetophenone. 2 Acetophenone + Oxygen <=> 2 2-Hydroxyacetophenone (R05427, EC 1.14.12.12). Catalysed by naphthalene 1,2-dioxygenase ferredoxin component: FOC84_07690.
  Benzoylacetyl-CoA => Acetyl-CoA + Benzoyl-CoA. Benzoylacetyl-CoA + CoA <=> Benzoyl-CoA + Acetyl-CoA (R05506, EC 2.3.1.16). Catalysed by acetyl-CoA acyltransferase: FOC84_23355, FOC84_25865, FOC84_26985, FOC84_27320.
  (S)-1-Phenylethanol => Acetophenone. (S)-1-Phenylethanol + Oxygen + NADH + H+ <=> Acetophenone + NAD+ + 2 H2O (R05426, EC 1.14.12.12). Catalysed by naphthalene 1,2-dioxygenase ferredoxin component: FOC84_07690.
